Reactions with no subsystem in Mycoplasma hyorhinis SK76
Subsystem of EMBL GEMs Mycoplasma hyorhinis SK76, a genome-scale metabolic model of Mycoplasma hyorhinis SK76. It holds 4 reactions and 1 gene.

1. Hydroxymethylglutaryl CoA synthase (ir), EC 2.3.3.10
   Acetoacetyl-CoA + Acetyl-CoA + H2O => CoA + H+ + Hydroxymethylglutaryl CoA  (cytosol)

2. Hydroxymethylglutaryl CoA reductase (ir), EC 1.1.1.34
   2 H+ + 2 NADPH + Hydroxymethylglutaryl CoA => CoA + 2 NADP+ + R Mevalonate  (cytosol)

3. Phosphoglycerate mutase, EC 5.4.2.12
   3-Phospho-D-glycerate <=> D-Glycerate 2-phosphate  (cytosol)
   Genes: gpmI [WP_014335720_1]

4. Biomass reaction
   0.000215957 10-Formyltetrahydrofolate + 0.497466 L-Alanine + 0.000215957 S-Adenosyl-L-methionine + 0.286451 L-Arginine + 0.233442 L-Asparagine + 0.233442 L-Aspartate + 52.4155 ATP + 0.00504062 Calcium + 0.00504062 Chloride + 0.000557809 CoA + 9.68419e-05 Co2+ + 0.129292 CTP + 0.000686609 Cu2+ + 0.0886878 L-Cysteine + 0.0253397 DATP + 0.0261638 DCTP + 0.0261638 DGTP + 0.0253397 DTTP + 0.000215957 FAD + 0.00650293 Fe2+ + 0.00756142 Fe3+ + 0.254849 L-Glutamine + 0.254849 L-Glutamate + 0.59329 Glycine + 0.208303 GTP + 47.0666 H2O + 0.0917461 L-Histidine + 0.281354 L-Isoleucine + 0.189029 Potassium + 0.436303 L-Leucine + 0.332324 L-Lysine + 0.148832 L-Methionine + 0.00840103 Magnesium + 0.000215957 5,10-Methylenetetrahydrofolate + 0.000669178 Mn2+ + 9.68419e-05 Menaquinol 8 + 0.00177318 NAD+ + 0.000432883 NADP+ + 0.179414 L-Phenylalanine + 0.214074 L-Proline + 0.000215957 Pyridoxal 5'-phosphate + 0.000215957 Riboflavin + 0.208977 L-Serine + 0.004201 Sulfate + 0.000215957 5,6,7,8-Tetrahydrofolate + 0.000215957 Thiamine diphosphate + 0.245675 L-Threonine + 0.0550478 L-Tryptophan + 0.133541 L-Tyrosine + 0.0968419 Undecaprenyl-diphospho-N-acetylmuramoyl-(N-acetylglucosamine)-L-ala-D-glu-meso-2,6-diaminopimeloyl-D-ala-D-ala + 0.139553 UTP + 0.409798 L-Valine + 0.000330231 Zinc => 52.2462 ADP + 52.2462 H+ + 52.242 Phosphate + 0.749462 Diphosphate  (cytosol)